Pathway: Terpenoid backbone biosynthesis - Aggregatibacter aphrophilus W10433
KEGG pathway aaz00900
Organism: Aggregatibacter aphrophilus W10433 (Prokaryotes > Bacteria > other Gammaproteobacteria > Aggregatibacter)
Derived from the reference map by orthology, which does not show that the pathway is active here.
Class: Metabolism > Metabolism of terpenoids and polyketides

C5 isoprenoid biosynthesis, non-mevalonate pathway (module M00096, partly present)
1. D-Glyceraldehyde 3-phosphate + Pyruvate <=> 1-Deoxy-D-xylulose 5-phosphate. Pyruvate + D-Glyceraldehyde 3-phosphate <=> 1-Deoxy-D-xylulose 5-phosphate + CO2 (R05636, EC 2.2.1.7). Catalysed by 1-deoxy-D-xylulose-5-phosphate synthase: ADJ80_07845.
2. 1-Deoxy-D-xylulose 5-phosphate => 2-C-Methyl-D-erythritol 4-phosphate. 2-C-Methyl-D-erythritol 4-phosphate + NADP+ <=> 1-Deoxy-D-xylulose 5-phosphate + NADPH + H+ (R05688, EC 1.1.1.267). Catalysed by 1-deoxy-D-xylulose-5-phosphate reductoisomerase: ADJ80_00480.
3. 2-C-Methyl-D-erythritol 4-phosphate => 4-(Cytidine 5'-diphospho)-2-C-methyl-D-erythritol. 2-C-Methyl-D-erythritol 4-phosphate + CTP <=> 4-(Cytidine 5'-diphospho)-2-C-methyl-D-erythritol + Diphosphate (R05633, EC 2.7.7.60). Catalysed by 2-C-methyl-D-erythritol 4-phosphate cytidylyltransferase: ADJ80_02385, ADJ80_07400.
4. 4-(Cytidine 5'-diphospho)-2-C-methyl-D-erythritol => 2-Phospho-4-(cytidine 5'-diphospho)-2-C-methyl-D-erythritol. 4-(Cytidine 5'-diphospho)-2-C-methyl-D-erythritol + ATP <=> 2-Phospho-4-(cytidine 5'-diphospho)-2-C-methyl-D-erythritol + ADP (R05634, EC 2.7.1.148). Catalysed by 4-diphosphocytidyl-2-C-methyl-D-erythritol kinase: ADJ80_06160.
5. 2-Phospho-4-(cytidine 5'-diphospho)-2-C-methyl-D-erythritol => 2-C-Methyl-D-erythritol 2,4-cyclodiphosphate. 2-Phospho-4-(cytidine 5'-diphospho)-2-C-methyl-D-erythritol <=> 2-C-Methyl-D-erythritol 2,4-cyclodiphosphate + CMP (R05637, EC 4.6.1.12). Catalysed by 2-C-methyl-D-erythritol 2,4-cyclodiphosphate synthase: ispF (ADJ80_02390).
6. 2-C-Methyl-D-erythritol 2,4-cyclodiphosphate => 1-Hydroxy-2-methyl-2-butenyl 4-diphosphate. 2-C-Methyl-D-erythritol 2,4-cyclodiphosphate + 2 Reduced ferredoxin <=> 1-Hydroxy-2-methyl-2-butenyl 4-diphosphate + H2O + 2 Oxidized ferredoxin (R08689, EC 1.17.7.1). Catalysed by (E)-4-hydroxy-3-methylbut-2-enyl-diphosphate synthase: ADJ80_04590. Alternatively: 1-Hydroxy-2-methyl-2-butenyl 4-diphosphate + H2O + Oxidized flavodoxin <=> 2-C-Methyl-D-erythritol 2,4-cyclodiphosphate + Reduced flavodoxin (R10859, EC 1.17.7.3). Catalysed by (E)-4-hydroxy-3-methylbut-2-enyl-diphosphate synthase: ADJ80_04590.
7. 1-Hydroxy-2-methyl-2-butenyl 4-diphosphate => Isopentenyl diphosphate. 1-Hydroxy-2-methyl-2-butenyl 4-diphosphate + 2 Reduced ferredoxin + 2 H+ <=> Isopentenyl diphosphate + 2 Oxidized ferredoxin + H2O (R05884, EC 1.17.7.4). Catalysed by 4-hydroxy-3-methylbut-2-en-1-yl diphosphate reductase: ispH (ADJ80_04405).
8. Isopentenyl diphosphate <=> Dimethylallyl diphosphate. Reaction R01123. No gene is listed for this step.

C10-C20 isoprenoid biosynthesis, bacteria (module M00364, partly present)
1. Dimethylallyl diphosphate + Isopentenyl diphosphate => Geranyl diphosphate. Dimethylallyl diphosphate + Isopentenyl diphosphate <=> Diphosphate + Geranyl diphosphate (R01658, EC 2.5.1.1). Catalysed by farnesyl diphosphate synthase: ADJ80_07850.
2. Geranyl diphosphate + Isopentenyl diphosphate => trans,trans-Farnesyl diphosphate. Geranyl diphosphate + Isopentenyl diphosphate <=> Diphosphate + trans,trans-Farnesyl diphosphate (R02003, EC 2.5.1.10). Catalysed by farnesyl diphosphate synthase: ADJ80_07850.
3. trans,trans-Farnesyl diphosphate + Isopentenyl diphosphate => Geranylgeranyl diphosphate. Reaction R02061. No gene is listed for this step.

Further reactions
trans-Anhydromevalonate 5-phosphate => Isopentenyl phosphate. trans-Anhydromevalonate 5-phosphate <=> Isopentenyl phosphate + CO2 (R12895, EC 4.1.1.126). Catalysed by flavin prenyltransferase: ADJ80_08780.
1-Hydroxy-2-methyl-2-butenyl 4-diphosphate => Dimethylallyl diphosphate. Dimethylallyl diphosphate + 2 Oxidized ferredoxin + H2O <=> 1-Hydroxy-2-methyl-2-butenyl 4-diphosphate + 2 Reduced ferredoxin + 2 H+ (R08210, EC 1.17.7.4). Catalysed by 4-hydroxy-3-methylbut-2-en-1-yl diphosphate reductase: ispH.
trans,trans-Farnesyl diphosphate => di-trans,poly-cis-Undecaprenyl diphosphate. trans,trans-Farnesyl diphosphate + 8 Isopentenyl diphosphate <=> di-trans,poly-cis-Undecaprenyl diphosphate + 8 Diphosphate (R06447, EC 2.5.1.31). Catalysed by undecaprenyl diphosphate synthase: ADJ80_00475.
trans,trans-Farnesyl diphosphate => all-trans-Octaprenyl diphosphate. trans,trans-Farnesyl diphosphate + 5 Isopentenyl diphosphate <=> all-trans-Octaprenyl diphosphate + 5 Diphosphate (R09248, EC 2.5.1.90). Catalysed by octaprenyl-diphosphate synthase: ADJ80_10750.
